# Phytohormone action > auxin > transport

Organism: Avicennia marina
Source: MapMan bin assignment (PLAZA 5.0)

Phytohormone action > auxin > transport > polar auxin transport (17):
MSTRG.13263, MSTRG.13591, MSTRG.14791, MSTRG.16277, MSTRG.19790, MSTRG.2168, MSTRG.23855, MSTRG.23959, MSTRG.24190, MSTRG.4578, MSTRG.6105, MSTRG.6107, MSTRG.6348, MSTRG.7526, MSTRG.7623, MSTRG.903, MSTRG.9301

Phytohormone action > auxin > transport > auxin efflux transporter (PILS) (7):
MSTRG.15601, MSTRG.23607, MSTRG.24903, MSTRG.2744, MSTRG.3535, MSTRG.3633, MSTRG.5478

Phytohormone action > auxin > transport > auxin efflux transporter (ABCB19) (3):
MSTRG.15479, MSTRG.23947, MSTRG.3232

Identifier: 11.2.4
Parent bin: Phytohormone action > auxin
Child terms with annotated genes: Phytohormone action > auxin > transport > polar auxin transport (17); Phytohormone action > auxin > transport > auxin efflux transporter (PILS) (7); Phytohormone action > auxin > transport > auxin efflux transporter (ABCB19) (3)
